(R)-pantothenate biosynthesis in Salinihabitans flavidus

Class: Cofactor biosynthesis. Proteins placed by automatic annotation (unreviewed entries).

Sub-pathway: (R)-pantoate from 3-methyl-2-oxobutanoate
Step 2 of 2: 2-dehydropantoate 2-reductase (EC 1.1.1.169). Genes: SAMN04490248_108137 (A0A1H8RFS1)
  (R)-pantoate + NADP(+) = 2-dehydropantoate + NADPH + H(+) [RHEA:16233]
